One subsystem of EMBL GEMs Thalassobius mediterraneus CECT 5383, a genome-scale metabolic model of Thalassobius mediterraneus CECT 5383: 22 reactions and 13 genes.
The model file names no subsystems; reactions are grouped by the subsystem or pathway that their identifiers have in BiGG, VMH, KEGG or MetaCyc, so a group may be only a fragment of its pathway.

1. Acetaldehyde reversible transport
   Acetaldehyde [extracellular space] ⇌ Acetaldehyde [cytosol]
   Genes: none (spontaneous)

2. ARGtiDF
   L-Arginine [extracellular space] ⇌ L-Arginine [cytosol]
   Genes: WP_058319757.1

3. Benzoate transport (diffusion)
   Benzoate [extracellular space] ⇌ Benzoate [cytosol]
   Genes: none (spontaneous)

4. CO2 transporter via diffusion
   CO2 [extracellular space] ⇌ CO2 [cytosol]
   Genes: none (spontaneous)

5. D lactate transport via proton symport
   H+ [extracellular space] + D-Lactate [extracellular space] ⇌ H+ [cytosol] + D-Lactate [cytosol]

6. Deoxyribose transport via ABC system
   ATP [cytosol] + H2O [cytosol] + Deoxyribose [extracellular space] → ADP [cytosol] + H+ [cytosol] + Phosphate [cytosol] + Deoxyribose [cytosol]

7. Ethanolamine transport via diffusion  extracellular
   Ethanolamine [extracellular space] ⇌ Ethanolamine [cytosol]

8. Glycerol transport via channel
   Glycerol [cytosol] ⇌ Glycerol [extracellular space]
   Genes: WP_058319386.1

9. H2O transport via diffusion
   H2O [extracellular space] ⇌ H2O [cytosol]
   Genes: none (spontaneous)

10. H2St
   Hydrogen sulfide [extracellular space] ⇌ Hydrogen sulfide [cytosol]
   Genes: none (spontaneous)

11. Potassium reversible transport  via proton symport
   H+ [extracellular space] + Potassium [extracellular space] → H+ [cytosol] + Potassium [cytosol]
   Genes: WP_058318011.1

12. LYStiDF
   L-Lysine [extracellular space] ⇌ L-Lysine [cytosol]
   Genes: WP_058319757.1

13. Sodium proton antiporter  HNA is 11
   Sodium [cytosol] + H+ [extracellular space] → H+ [cytosol] + Sodium [extracellular space]
   Genes: WP_058318207.1 or WP_058318208.1 or WP_058318209.1 or WP_058318211.1 or WP_058318212.1 or WP_076399924.1

14. Ammonia reversible transport
   Ammonium [extracellular space] ⇌ Ammonium [cytosol]
   Genes: WP_058319259.1 (can also be spontaneous)

15. NO transport (diffusion)
   Nitric oxide [extracellular space] ⇌ Nitric oxide [cytosol]

16. O2 transport  diffusion
   O2 [extracellular space] ⇌ O2 [cytosol]
   Genes: none (spontaneous)

17. Ornithine transport via diffusion
   Ornithine [extracellular space] ⇌ Ornithine [cytosol]
   Genes: WP_058319757.1

18. Phosphate reversible transport via symport
   H+ [extracellular space] + Phosphate [extracellular space] ⇌ H+ [cytosol] + Phosphate [cytosol]
   Genes: WP_058317144.1

19. Pyridoxine transport via diffusion
   Pyridoxine [extracellular space] ⇌ Pyridoxine [cytosol]

20. SO4t4 2
   2 Sodium [extracellular space] + Sulfate [extracellular space] → 2 Sodium [cytosol] + Sulfate [cytosol]
   Genes: WP_058319913.1

21. Spermidine transport out via proton antiport
   Spermidine [cytosol] + H+ [extracellular space] → H+ [cytosol] + Spermidine [extracellular space]
   Genes: WP_058318346.1

22. Succinate transport via proton symport
   H+ [extracellular space] + Succinate [extracellular space] ⇌ H+ [cytosol] + Succinate [cytosol]

Subsystem: Transport, extracellular